Protein lipoylation via endogenous pathway in Microbacterium hydrocarbonoxydans

Class: Protein modification. Proteins placed by automatic annotation (unreviewed entries).

Sub-pathway: protein N(6)-(lipoyl)lysine from octanoyl-[acyl-carrier-protein]
Step 1 of 2: lipoyl(octanoyl) transferase (EC 2.3.1.181). Genes: lipB (RS84_03154, A0A0M2HNK0), lipB (SAMN04489807_2192, A0A1H4MML7)
  octanoyl-[ACP] + L-lysyl-[protein] = N(6)-octanoyl-L-lysyl-[protein] + holo-[ACP] + H(+) [RHEA:17665]
Step 2 of 2: lipoyl synthase (EC 2.8.1.8). Genes: lipA (RS84_03155, A0A0M2HIH4), lipA (SAMN04489807_2193, A0A1H4MMW9)
  [[Fe-S] cluster scaffold protein carrying a second [4Fe-4S](2+) cluster] + N(6)-octanoyl-L-lysyl-[protein] + 2 oxidized [2Fe-2S]-[ferredoxin] + 2 S-adenosyl-L-methionine + 4 H(+) = [[Fe-S] cluster scaffold protein] + N(6)-[(R)-dihydrolipoyl]-L-lysyl-[protein] + 4 Fe(3+) + 2 hydrogen sulfide + 2 5'-deoxyadenosine + 2 L-methionine + 2 reduced [2Fe-2S]-[ferredoxin] [RHEA:16585]
